Organism: Mandrillus leucophaeus. Proteins placed by automatic annotation (unreviewed entries).

Sub-pathway: (R)-mevalonate from acetyl-CoA
Step 2 of 3: hydroxymethylglutaryl-CoA synthase (EC 2.3.3.10). Genes: ENSMLEG00000039182.1 (A0A2K5ZQ89), ENSMLEG00000043575.1 (A0A2K6AG93)
  acetoacetyl-CoA + acetyl-CoA + H2O = (3S)-3-hydroxy-3-methylglutaryl-CoA + CoA + H(+) [RHEA:10188]
Step 3 of 3: hydroxymethylglutaryl-CoA reductase (NADPH) (EC 1.1.1.34). Genes: ENSMLEG00000030530.1 (A0A2K5YAX9)
  (R)-mevalonate + 2 NADP(+) + CoA = (3S)-3-hydroxy-3-methylglutaryl-CoA + 2 NADPH + 2 H(+) [RHEA:15989]

Pathway: (R)-mevalonate biosynthesis (metabolic intermediate biosynthesis) in Mandrillus leucophaeus.
